DTMP biosynthesis via salvage pathway in Brenneria rubrifaciens

Class: Pyrimidine metabolism. Proteins placed by automatic annotation (unreviewed entries).

Sub-pathway: dTMP from thymine
Step 1 of 2: thymidine phosphorylase (EC 2.4.2.4); pyrimidine-nucleoside phosphorylase (EC 2.4.2.2). Genes: deoA (EH207_02515, A0A4P8QKY5)
  thymidine + phosphate = 2-deoxy-alpha-D-ribose 1-phosphate + thymine [RHEA:16037]
